One subsystem of EMBL GEMs Knoellia sinensis KCTC 19936, a genome-scale metabolic model of Knoellia sinensis KCTC 19936: 16 reactions and 16 genes.
The model file names no subsystems; reactions are grouped by the subsystem or pathway that their identifiers have in BiGG, VMH, KEGG or MetaCyc, so a group may be only a fragment of its pathway.

1. Allantoate amidinohydrolase  reversible, EC 3.5.3.4
   Allantoate + H2O <=> (-)-Ureidoglycolate + Urea  (cytosol)
   Genes: WP_084071872.1

2. Phosphoribosylpyrophosphate synthetase, EC 2.7.6.1
   ATP + Alpha-D-Ribose 5-phosphate <=> AMP + H+ + 5-Phospho-alpha-D-ribose 1-diphosphate  (cytosol)
   Genes: WP_035914595.1 or WP_035915673.1

3. ATP phosphoribosyltransferase, EC 2.4.2.17
   ATP + 5-Phospho-alpha-D-ribose 1-diphosphate => Diphosphate + 1-(5-Phosphoribosyl)-ATP  (cytosol)
   Genes: WP_035915355.1

4. Phosphoribosyl-ATP pyrophosphatase, EC 3.6.1.31
   H2O + 1-(5-Phosphoribosyl)-ATP => H+ + Diphosphate + 1-(5-Phosphoribosyl)-AMP  (cytosol)
   Genes: WP_035915353.1

5. Phosphoribosyl-AMP cyclohydrolase, EC 3.5.4.19
   H2O + 1-(5-Phosphoribosyl)-AMP => 1-(5-Phosphoribosyl)-5-[(5-phosphoribosylamino)methylideneamino]imidazole-4-carboxamide  (cytosol)
   Genes: WP_035915365.1

6. 1-(5-phosphoribosyl)-5-[(5-phosphoribosylamino)methylideneamino)imidazole-4-carboxamide isomerase, EC 5.3.1.16
   1-(5-Phosphoribosyl)-5-[(5-phosphoribosylamino)methylideneamino]imidazole-4-carboxamide <=> 5-[(5-phospho-1-deoxyribulos-1-ylamino)methylideneamino]-1-(5-phosphoribosyl)imidazole-4-carboxamide  (cytosol)
   Genes: WP_035910556.1

7. Imidazole-glycerol-3-phosphate synthase, EC 4.1.3.-
   L-Glutamine + 5-[(5-phospho-1-deoxyribulos-1-ylamino)methylideneamino]-1-(5-phosphoribosyl)imidazole-4-carboxamide => 5-Amino-1-(5-Phospho-D-ribosyl)imidazole-4-carboxamide + D-erythro-1-(Imidazol-4-yl)glycerol 3-phosphate + L-Glutamate + H+  (cytosol)
   Genes: WP_035915360.1

8. Imidazoleglycerol-phosphate dehydratase, EC 4.2.1.19
   D-erythro-1-(Imidazol-4-yl)glycerol 3-phosphate => H2O + 3-(Imidazol-4-yl)-2-oxopropyl phosphate  (cytosol)
   Genes: WP_035910566.1

9. Histidinol-phosphate transaminase, EC 2.6.1.9
   L-Glutamate + 3-(Imidazol-4-yl)-2-oxopropyl phosphate => 2-Oxoglutarate + L-Histidinol phosphate  (cytosol)
   Genes: WP_035910567.1 or WP_035917231.1

10. Histidinol-phosphatase, EC 3.1.3.15
   H2O + L-Histidinol phosphate => L-Histidinol + Phosphate  (cytosol)

11. Histidinol dehydrogenase, EC 1.1.1.23
   H2O + L-Histidinol + 2 NAD+ => 3 H+ + L-Histidine + 2 NADH  (cytosol)
   Genes: WP_035910569.1

12. Histidase r, EC 4.3.1.3
   L-Histidine => Ammonium + Urocanate  (cytosol)
   Genes: WP_035912147.1

13. Urocanase, EC 4.2.1.49
   H2O + Urocanate => 4-Imidazolone-5-propanoate  (cytosol)
   Genes: WP_035912170.1

14. Imidazolonepropionase, EC 3.5.2.7
   H2O + 4-Imidazolone-5-propanoate => H+ + N-Formimidoyl-L-glutamate  (cytosol)
   Genes: WP_084071874.1

15. FORGLUIH, EC 3.5.3.13
   2 H+ + H2O + N-Formimidoyl-L-glutamate => Ammonia + N-Formyl-L-glutamate  (cytosol)
   Genes: WP_035912193.1

16. N-Formyl-L-glutamate amidohydrolase, EC 3.5.1.68
   H2O + N-Formyl-L-glutamate => Formate + L-Glutamate + 2 H+  (cytosol)

Subsystem: Histidine metabolism